N-Oxide Electron Transfer (SMP0465331)

Organism: Neisseria macacae ATCC 33926
Category: Metabolite Pathway / Metabolic
Propagated by homology from SMP0001903

Summary:
The pathway can start in various spots. First step in this case starts with NADH interacting with a menaquinone oxidoreductase resulting in the release of a NADH and a hydrogen Ion, at the same time in the inner membrane a menaquinone interacts with 2 electrons and 2 hydrogen ions thus releasing a menaquinol. This allows for 4 hydrogen ions to be transferred from the cytosol to the periplasmic space. The menaquinol then interacts with a trimethylamine N-oxide reductase resulting in the release of 2 hydrogen ion and 2 electrons. At the same time trimethylamine N-oxide and 3 hydrogen ions interact with the enzyme trimethylamine N-oxide reductase resulting in the release of a trimethylamine and a water molecule, this reaction happening in the periplasmic space. The second set of reactions starts with a hydrogen interacting with a menaquinone oxidoreductase resulting in the release of two electrons being released into the inner membrane which then react with with 2 hydrogen ion and a menaquinone to produce a menaquinol. This menaquinol then reacts with a trimethylamine N-oxide reductase following the same steps as mentioned before. The third set of reactions starts with with formate interacting with a formate dehydrogenase-O resulting in a release of carbon dioxide and a hydrogen ion, this releases 2 electrons that interact with a menaquinone and two hydrogen ions. This releases a menaquinol which then reacts with a trimethylamine N-oxide reductase following the same steps as mentioned before

Proteins:
NADH-quinone oxidoreductase subunit H; NADH-quinone oxidoreductase subunit J; NADH-quinone oxidoreductase subunit K; NADH-quinone oxidoreductase subunit L; NADH-quinone oxidoreductase subunit M; NADH-quinone oxidoreductase subunit N; NADH-quinone oxidoreductase subunit E; NADH-quinone oxidoreductase subunit F; Oxidoreductase; NADH-quinone oxidoreductase subunit B; NADH-quinone oxidoreductase subunit I; NADH-quinone oxidoreductase subunit A

Genes in the diagram:
ccoG, HMPREF9418_0836, nuoA

Compounds and other labels in the diagram:
Carbon dioxide; Electron; Formic acid; Hydrogen Ion; Menaquinol 8; menaquinone-8; NAD; NADH; NAD  H+; Protein; Trimethylamine; Trimethylamine N-oxide; Water